Pathway: Terpenoid backbone biosynthesis - Corynebacterium epidermidicanis
KEGG pathway cei00900
Organism: Corynebacterium epidermidicanis (Prokaryotes > Bacteria > Actinomycetota > Corynebacterium)
Genes are placed on KEGG's reference pathway by orthology. The organism may not use every step.
Class: Metabolism > Metabolism of terpenoids and polyketides

Terpenoids, also known as isoprenoids, are a large class of natural products consisting of isoprene (C5) units. There are two biosynthetic pathways, the mevalonate pathway and the non-mevalonate pathway or the MEP/DOXP pathway, for the terpenoid building blocks: isopentenyl diphosphate (IPP) and dimethylallyl diphosphate (DMAPP). The action of prenyltransferases then generates higher-order building blocks: geranyl diphosphate (GPP), farsenyl diphosphate (FPP), and geranylgeranyl diphosphate (GGPP), which are the precursors of monoterpenoids (C10), sesquiterpenoids (C15), and diterpenoids (C20), respectively. Condensation of these building blocks gives rise to the precursors of sterols (C30) and carotenoids (C40). The MEP/DOXP pathway is absent in higher animals and fungi, but in green plants the MEP/DOXP and mevalonate pathways co-exist in separate cellular compartments. The MEP/DOXP pathway, operating in the plastids, is responsible for the formation of essential oil monoterpenes and linalyl acetate, some sesquiterpenes, diterpenes, and carotenoids and phytol. The mevalonate pathway, operating in the cytosol, gives rise to triterpenes, sterols, and most sesquiterpenes.

[C5 isoprenoid biosynthesis, non-mevalonate pathway (module M00096, complete in this genome)]
Step 1: D-Glyceraldehyde 3-phosphate + Pyruvate <=> 1-Deoxy-D-xylulose 5-phosphate. Pyruvate + D-Glyceraldehyde 3-phosphate <=> 1-Deoxy-D-xylulose 5-phosphate + CO2 (R05636, EC 2.2.1.7). Catalysed by 1-deoxy-D-xylulose-5-phosphate synthase: dxs (CEPID_07245).
Step 2: 1-Deoxy-D-xylulose 5-phosphate => 2-C-Methyl-D-erythritol 4-phosphate. 2-C-Methyl-D-erythritol 4-phosphate + NADP+ <=> 1-Deoxy-D-xylulose 5-phosphate + NADPH + H+ (R05688, EC 1.1.1.267). Catalysed by 1-deoxy-D-xylulose-5-phosphate reductoisomerase: dxr (CEPID_07770).
Step 3: 2-C-Methyl-D-erythritol 4-phosphate => 4-(Cytidine 5'-diphospho)-2-C-methyl-D-erythritol. 2-C-Methyl-D-erythritol 4-phosphate + CTP <=> 4-(Cytidine 5'-diphospho)-2-C-methyl-D-erythritol + Diphosphate (R05633, EC 2.7.7.60). Catalysed by 2-C-methyl-D-erythritol 4-phosphate cytidylyltransferase: ispD (CEPID_10670).
Step 4: 4-(Cytidine 5'-diphospho)-2-C-methyl-D-erythritol => 2-Phospho-4-(cytidine 5'-diphospho)-2-C-methyl-D-erythritol. 4-(Cytidine 5'-diphospho)-2-C-methyl-D-erythritol + ATP <=> 2-Phospho-4-(cytidine 5'-diphospho)-2-C-methyl-D-erythritol + ADP (R05634, EC 2.7.1.148). Catalysed by 4-diphosphocytidyl-2-C-methyl-D-erythritol kinase: ispE (CEPID_04110).
Step 5: 2-Phospho-4-(cytidine 5'-diphospho)-2-C-methyl-D-erythritol => 2-C-Methyl-D-erythritol 2,4-cyclodiphosphate. 2-Phospho-4-(cytidine 5'-diphospho)-2-C-methyl-D-erythritol <=> 2-C-Methyl-D-erythritol 2,4-cyclodiphosphate + CMP (R05637, EC 4.6.1.12). Catalysed by 2-C-methyl-D-erythritol 2,4-cyclodiphosphate synthase: ispF (CEPID_10665).
Step 6: 2-C-Methyl-D-erythritol 2,4-cyclodiphosphate => 1-Hydroxy-2-methyl-2-butenyl 4-diphosphate. 2-C-Methyl-D-erythritol 2,4-cyclodiphosphate + 2 Reduced ferredoxin <=> 1-Hydroxy-2-methyl-2-butenyl 4-diphosphate + H2O + 2 Oxidized ferredoxin (R08689, EC 1.17.7.1). Catalysed by (E)-4-hydroxy-3-methylbut-2-enyl-diphosphate synthase: ispG (CEPID_07760). Alternatively: 1-Hydroxy-2-methyl-2-butenyl 4-diphosphate + H2O + Oxidized flavodoxin <=> 2-C-Methyl-D-erythritol 2,4-cyclodiphosphate + Reduced flavodoxin (R10859, EC 1.17.7.3). Catalysed by (E)-4-hydroxy-3-methylbut-2-enyl-diphosphate synthase: ispG.
Step 7: 1-Hydroxy-2-methyl-2-butenyl 4-diphosphate => Isopentenyl diphosphate. 1-Hydroxy-2-methyl-2-butenyl 4-diphosphate + 2 Reduced ferredoxin + 2 H+ <=> Isopentenyl diphosphate + 2 Oxidized ferredoxin + H2O (R05884, EC 1.17.7.4). Catalysed by 4-hydroxy-3-methylbut-2-en-1-yl diphosphate reductase: ispH (CEPID_04520).
Step 8: Isopentenyl diphosphate <=> Dimethylallyl diphosphate (R01123, EC 5.3.3.2). Catalysed by isopentenyl-diphosphate Delta-isomerase: idi (CEPID_09005).

[C10-C20 isoprenoid biosynthesis, bacteria (module M00364, complete in this genome)]
Step 1: Dimethylallyl diphosphate + Isopentenyl diphosphate => Geranyl diphosphate. Dimethylallyl diphosphate + Isopentenyl diphosphate <=> Diphosphate + Geranyl diphosphate (R01658, EC 2.5.1.1). Catalysed by geranylgeranyl diphosphate synthase, type I: ggps1 (CEPID_08425).
Step 2: Geranyl diphosphate + Isopentenyl diphosphate => trans,trans-Farnesyl diphosphate. Geranyl diphosphate + Isopentenyl diphosphate <=> Diphosphate + trans,trans-Farnesyl diphosphate (R02003, EC 2.5.1.10). Catalysed by geranylgeranyl diphosphate synthase, type I: ggps1.
Step 3: trans,trans-Farnesyl diphosphate + Isopentenyl diphosphate => Geranylgeranyl diphosphate. trans,trans-Farnesyl diphosphate + Isopentenyl diphosphate <=> Diphosphate + Geranylgeranyl diphosphate (R02061, EC 2.5.1.29). Catalysed by geranylgeranyl diphosphate synthase, type I: ggps1.

[Further reactions]
* Acetyl-CoA <=> Acetoacetyl-CoA. 2 Acetyl-CoA <=> CoA + Acetoacetyl-CoA (R00238, EC 2.3.1.9). Catalysed by acetyl-CoA C-acetyltransferase: CEPID_11450.
* Geranyl diphosphate + Isopentenyl diphosphate => 2-cis,6-trans-Farnesyl diphosphate. Geranyl diphosphate + Isopentenyl diphosphate <=> 2-cis,6-trans-Farnesyl diphosphate + Diphosphate (R08528, EC 2.5.1.68). Catalysed by short-chain Z-isoprenyl diphosphate synthase: uppS1 (CEPID_04395).
* 1-Hydroxy-2-methyl-2-butenyl 4-diphosphate => Dimethylallyl diphosphate. Dimethylallyl diphosphate + 2 Oxidized ferredoxin + H2O <=> 1-Hydroxy-2-methyl-2-butenyl 4-diphosphate + 2 Reduced ferredoxin + 2 H+ (R08210, EC 1.17.7.4). Catalysed by 4-hydroxy-3-methylbut-2-en-1-yl diphosphate reductase: ispH.
* trans,trans-Farnesyl diphosphate => di-trans,poly-cis-Undecaprenyl diphosphate. trans,trans-Farnesyl diphosphate + 8 Isopentenyl diphosphate <=> di-trans,poly-cis-Undecaprenyl diphosphate + 8 Diphosphate (R06447, EC 2.5.1.31). Catalysed by undecaprenyl diphosphate synthase: uppS2 (CEPID_08915).

[Compounds on the reference map, across all species]
Pyruvate; Acetyl-CoA; D-Glyceraldehyde 3-phosphate; Isopentenyl diphosphate; Dimethylallyl diphosphate; Acetoacetyl-CoA; Geranyl diphosphate; Geranylgeranyl diphosphate; (S)-3-Hydroxy-3-methylglutaryl-CoA; (R)-Mevalonate; trans,trans-Farnesyl diphosphate; (R)-5-Phosphomevalonate; (2E,6E)-Farnesol; (R)-5-Diphosphomevalonate; all-trans-Hexaprenyl diphosphate; cis-1,4-Polyisoprene; 2-trans,6-trans-Farnesal; all-trans-Nonaprenyl diphosphate; all-trans-Octaprenyl diphosphate; all-trans-Heptaprenyl diphosphate; all-trans-Pentaprenyl diphosphate; Protein C-terminal S-farnesyl-L-cysteine; di-trans,poly-cis-Undecaprenyl diphosphate; Protein C-terminal S-farnesyl-L-cysteine methyl ester; Phytyl diphosphate; ditrans,polycis-Polyprenyl diphosphate; Polyprenol; 2-C-Methyl-D-erythritol 4-phosphate; 4-(Cytidine 5'-diphospho)-2-C-methyl-D-erythritol; 2-Phospho-4-(cytidine 5'-diphospho)-2-C-methyl-D-erythritol; 1-Deoxy-D-xylulose 5-phosphate; 2-C-Methyl-D-erythritol 2,4-cyclodiphosphate; 1-Hydroxy-2-methyl-2-butenyl 4-diphosphate; Isoprene; 2-cis,6-trans-Farnesyl diphosphate; all-trans-Decaprenyl diphosphate; trans,octacis-Decaprenyl diphosphate; Farnesylcysteine; 2-cis,6-cis-Farnesyl diphosphate; tritrans,heptacis-Undecaprenyl diphosphate; trans,polycis-Polyprenyl diphosphate; S-Farnesyl protein; trans,trans-Farnesyl phosphate; Isopentenyl phosphate; (R)-Mevalonate 3-phosphate; (R)-Mevalonate 3,5-bisphosphate; trans-Anhydromevalonate 5-phosphate

[Modules complete in this genome]
* C10-C20 isoprenoid biosynthesis, bacteria (M00364)
* C10-C20 isoprenoid biosynthesis, archaea (M00365)
* C5 isoprenoid biosynthesis, non-mevalonate pathway (M00096)

[Related pathways]
* Glycolysis / Gluconeogenesis; Ubiquinone and other terpenoid-quinone biosynthesis; Cysteine and methionine metabolism; Carotenoid biosynthesis
